Riboflavin metabolism in Enorma shizhengliae
Subsystem of 2596942.3 (emmamglass/ProbioticsAndWomensHealth), a genome-scale metabolic model of Enorma shizhengliae. It holds 4 reactions and 12 genes.
The model file names no subsystems; reactions are grouped by the subsystem or pathway that their identifiers have in BiGG, VMH, KEGG or MetaCyc, so a group may be only a fragment of its pathway.
Identifiers like erm:EYR00_04730 are KEGG genes, often of other species, which seem to stand in for this genome's matching genes.

1. 5-amino-6-(5-phosphoribitylamino)uracil phosphatase (rxn31834_c), EC 3.1.3.-, 3.1.3.104
   5-Amino-6--5-phosphoribitylaminouracil + H2O → 4--1-D-Ribitylamino-5-aminouracil + Phosphate  (cytosol)
   Genes: erm:EYR00_04730 or bay:RBAM_004270 or bamt:AJ82_18625 or actz:CWT12_05295 or bsia:CWD84_02565 or vil:CFK37_10160 or spet:CEP67_11710 or sje:AAV35_001515 or ssah:HSISS4_00894 or lbw:C3V36_08805

2. ATP:riboflavin 5'-phosphotransferase (rxn32424_c), EC 2.7.1.26
   Riboflavin + ATP ⇌ FMN + ADP  (cytosol)
   Genes: caer:CSV91_02260 or sbr:SY1_23010

3. ATP:FMN adenylyltransferase (rxn33129_c), EC 2.7.7.2
   ATP + FMN → FAD + PPi  (cytosol)
   Genes: caer:CSV91_02260 or sbr:SY1_23010

4. Fmn Hydrolase (rxn38689_c), EC 3.1.3.-, 3.1.3.102, 3.1.3.2
   H2O + FMN → Phosphate + H+ + Riboflavin  (cytosol)
   Genes: erm:EYR00_04730 or actz:CWT12_05295 or ssah:HSISS4_00894